Biosynthesis of siderophore group nonribosomal peptides - Mycolicibacterium chitae
KEGG pathway mcht01053
Organism: Mycolicibacterium chitae (Prokaryotes > Bacteria > Actinomycetota > Mycolicibacterium)
Derived from the reference map by orthology, which does not show that the pathway is active here.
Class: Metabolism > Metabolism of terpenoids and polyketides

Reactions:
* Chorismate <=> Isochorismate (R01717, EC 5.4.4.2). Catalysed by isochorismate synthase: MCHIJ_49560.

Other genes on the map:
* MCHIJ_31540: 2,3-dihydroxybenzoate-AMP ligase [K04787; EC 6.3.2.-]
* MCHIJ_31550: non-ribosomal peptide synthetase [K04788]
* mbtE (MCHIJ_31590): non-ribosomal peptide synthetase [K04789]
* MCHIJ_31570: polyketide synthase [K04790]
* mbtD (MCHIJ_31580): polyketide synthase [K04791]
* mbtF (MCHIJ_31600): non-ribosomal peptide synthetase [K04792]
* MCHIJ_31610: lysine 6-monooxygenase [K04793]
